Organism: Daucus carota
Source: MapMan bin assignment (PLAZA 5.0)

Genes assigned to this bin (1):
- DCAR_021729

MapMan bin: RNA processing > organelle machinery > pre-mRNA splicing > mitochondrial RNA splicing > splicing factor (CFM9)
Identifier: 16.11.4.2.7
Parent bin: RNA processing > organelle machinery > pre-mRNA splicing > mitochondrial RNA splicing
